Sec pathway in Profundibacter amoris BAR1

Genome GCF_003544895.1 (Alphaproteobacteria); 8 of 9 orthologous groups present.

- SecA, Preprotein translocase subunit SecA (COG0653): BAR1_RS17100 (WP_118944148.1, 895 aa)
- SecB, Preprotein translocase subunit SecB (COG1952): BAR1_RS17405 (WP_118944201.1, 163 aa)
- SecE, Preprotein translocase subunit SecE (COG0690): BAR1_RS00485 (WP_118944285.1, 69 aa)
- SecG, Protein translocase subunit SecG (COG1314): BAR1_RS03835 (WP_118941796.1, 124 aa)
- SecY, Preprotein translocase subunit SecY (COG0201): BAR1_RS00670 (WP_118941235.1, 451 aa)
- Srp, Signal recognition particle GTPase Srp/Ffh (COG0541): BAR1_RS16115 (WP_118943974.1, 498 aa)
- FtsY, Signal recognition particle GTPase FtsY (COG0552): BAR1_RS13690 (WP_118943540.1, 450 aa)
- YidC, Membrane protein insertase Oxa1/YidC/SpoIIIJ (COG0706): BAR1_RS00830 (WP_118941265.1, 608 aa)
Not found in this genome: Oxa1 (COG1422)
